Organism: Larimichthys crocea. Proteins placed by automatic annotation (unreviewed entries).

Sub-pathway: L-homocysteine from S-adenosyl-L-homocysteine
Step 1 of 1: adenosylhomocysteinase (EC 3.13.2.1). Genes: D5F01_LYC20490 (A0A6G0HR04), D5F01_LYC08495 (A0A6G0IPV3), D5F01_LYC05180 (A0A6G0IY19), D5F01_LYC03359 (A0A6G0J566)
  S-adenosyl-L-homocysteine + H2O = L-homocysteine + adenosine [RHEA:21708]

Not placed at a step:
Other members. Genes: D5F01_LYC03086 (A0A6G0J4W6)

Pathway: L-homocysteine biosynthesis (amino-acid biosynthesis) in Larimichthys crocea.
